DUMP biosynthesis in Amorphotheca resinae ATCC 22711

Class: Pyrimidine metabolism. Proteins placed by automatic annotation (unreviewed entries).

Sub-pathway: dUMP from dCTP (dUTP route)
Step 2 of 2: dUTP diphosphatase (EC 3.6.1.23). Genes: M430DRAFT_24271 (A0A2T3BEN3)
  dUTP + H2O = dUMP + diphosphate + H(+) [RHEA:10248]
